Organism: Hordeum vulgare
Source: MapMan bin assignment (PLAZA 5.0)

Genes assigned to this bin (2):
- Horvu_MOREX_7H01G057500
- Horvu_MOREX_2H01G058400

MapMan bin: Enzyme classification > EC_4 lyases > EC_4.1 carbon-carbon lyase
Identifier: 50.4.1
Parent bin: Enzyme classification > EC_4 lyases
